Organism: Selaginella moellendorffii
Source: MapMan bin assignment (PLAZA 5.0)

Genes assigned to this bin (2):
- SMO145G0214
- SMO331G0049

MapMan bin: External stimuli response > virus > tobamovirus multiplication > small GTPase (ARL8)
Identifier: 26.11.2.4
Parent bin: External stimuli response > virus > tobamovirus multiplication
